Pentose phosphate pathway in Streptomyces cellostaticus

Class: Carbohydrate degradation. Proteins placed by automatic annotation (unreviewed entries).

Sub-pathway: D-glyceraldehyde 3-phosphate and beta-D-fructose 6-phosphate from D-ribose 5-phosphate and D-xylulose 5-phosphate (non-oxidative stage)
Step 2 of 3: transaldolase (EC 2.2.1.2). Genes: tal (AQI88_04460, A0A101NS62), tal (AQI88_02250, A0A101NSZ8)
  D-sedoheptulose 7-phosphate + D-glyceraldehyde 3-phosphate = D-erythrose 4-phosphate + beta-D-fructose 6-phosphate [RHEA:17053]

Sub-pathway: D-ribulose 5-phosphate from D-glucose 6-phosphate (oxidative stage)
Step 1 of 3: glucose-6-phosphate dehydrogenase (NADP(+)) (EC 1.1.1.49); glucose-6-phosphate dehydrogenase [NAD(P)(+)] (EC 1.1.1.363). Genes: zwf (AQI88_04465, A0A117PY17), zwf (AQI88_02255, A0A117PY54)
  D-glucose 6-phosphate + NADP(+) = 6-phospho-D-glucono-1,5-lactone + NADPH + H(+) [RHEA:15841]
Step 2 of 3: 6-phosphogluconolactonase (EC 3.1.1.31). Genes: pgl (AQI88_04475, A0A117PY08)
  6-phospho-D-glucono-1,5-lactone + H2O = 6-phospho-D-gluconate + H(+) [RHEA:12556]
Step 3 of 3: phosphogluconate dehydrogenase (NADP(+)-dependent, decarboxylating) (EC 1.1.1.44). Genes: AQI88_00990 (A0A117PYN0)
  6-phospho-D-gluconate + NADP(+) = D-ribulose 5-phosphate + CO2 + NADPH [RHEA:10116]
